# Aminoacyl-tRNA biosynthesis - Neorhizobium petrolearium
KEGG pathway npm00970
Organism: Neorhizobium petrolearium (Prokaryotes > Bacteria > Alphaproteobacteria > Neorhizobium)
Projected from a reference pathway through KEGG orthologs, so not all of it need apply to this organism.
Only part of this genome's gene assignments is listed here.
Class: Genetic Information Processing > Translation

Reactions:
L-Tyrosine => L-Tyrosyl-tRNA(Tyr). ATP + L-Tyrosine + tRNA(Tyr) <=> AMP + Diphosphate + L-Tyrosyl-tRNA(Tyr) (R02918, EC 6.1.1.1). Catalysed by tyrosyl-tRNA synthetase: tyrS (QEO92_09570).
L-Alanine => L-Alanyl-tRNA. ATP + L-Alanine + tRNA(Ala) <=> AMP + Diphosphate + L-Alanyl-tRNA (R03038, EC 6.1.1.7). Catalysed by alanyl-tRNA synthetase: alaS (QEO92_09390).
L-Arginine => L-Arginyl-tRNA(Arg). ATP + L-Arginine + tRNA(Arg) <=> AMP + Diphosphate + L-Arginyl-tRNA(Arg) (R03646, EC 6.1.1.19). Catalysed by arginyl-tRNA synthetase: argS (QEO92_08125).
L-Asparaginyl-tRNA(Asn) => L-Aspartyl-tRNA(Asn). L-Asparaginyl-tRNA(Asn) + L-Glutamate + Orthophosphate + ADP <=> L-Aspartyl-tRNA(Asn) + L-Glutamine + ATP + H2O (R04212, EC 6.3.5.6). Catalysed by aspartyl-tRNA(Asn)/glutamyl-tRNA(Gln) amidotransferase subunit A: gatA (QEO92_06790), QEO92_13670, QEO92_16240, QEO92_17415; aspartyl-tRNA(Asn)/glutamyl-tRNA(Gln) amidotransferase subunit B: gatB (QEO92_06815); aspartyl-tRNA(Asn)/glutamyl-tRNA(Gln) amidotransferase subunit C: gatC (QEO92_06785).
L-Cysteine => L-Cysteinyl-tRNA(Cys). ATP + L-Cysteine + tRNA(Cys) <=> AMP + Diphosphate + L-Cysteinyl-tRNA(Cys) (R03650, EC 6.1.1.16). Catalysed by cysteinyl-tRNA synthetase: cysS (QEO92_04860).
Glutaminyl-tRNA => L-Glutamyl-tRNA(Gln). Glutaminyl-tRNA + L-Glutamate + Orthophosphate + ADP <=> L-Glutamyl-tRNA(Gln) + L-Glutamine + ATP + H2O (R03905, EC 6.3.5.7). Catalysed by aspartyl-tRNA(Asn)/glutamyl-tRNA(Gln) amidotransferase subunit A: gatA, QEO92_13670, QEO92_16240, QEO92_17415; aspartyl-tRNA(Asn)/glutamyl-tRNA(Gln) amidotransferase subunit B: gatB; aspartyl-tRNA(Asn)/glutamyl-tRNA(Gln) amidotransferase subunit C: gatC.
Glycine => Glycyl-tRNA(Gly). ATP + Glycine + tRNA(Gly) <=> AMP + Diphosphate + Glycyl-tRNA(Gly) (R03654, EC 6.1.1.14). Catalysed by glycyl-tRNA synthetase alpha chain: QEO92_02450; glycyl-tRNA synthetase beta chain: glyS (QEO92_02475).
L-Histidine => L-Histidyl-tRNA(His). ATP + L-Histidine + tRNA(His) <=> AMP + Diphosphate + L-Histidyl-tRNA(His) (R03655, EC 6.1.1.21). Catalysed by histidyl-tRNA synthetase: hisS (QEO92_02160).
L-Isoleucine => L-Isoleucyl-tRNA(Ile). ATP + L-Isoleucine + tRNA(Ile) <=> AMP + Diphosphate + L-Isoleucyl-tRNA(Ile) (R03656, EC 6.1.1.5). Catalysed by isoleucyl-tRNA synthetase: ileS (QEO92_02225).
L-Leucine => L-Leucyl-tRNA. ATP + L-Leucine + tRNA(Leu) <=> AMP + Diphosphate + L-Leucyl-tRNA (R03657, EC 6.1.1.4). Catalysed by leucyl-tRNA synthetase: leuS (QEO92_23535).
L-Lysine => L-Lysyl-tRNA. ATP + L-Lysine + tRNA(Lys) <=> AMP + Diphosphate + L-Lysyl-tRNA (R03658, EC 6.1.1.6). Catalysed by lysyl-tRNA synthetase, class II: lysS (QEO92_17200).
L-Methionine => L-Methionyl-tRNA. ATP + L-Methionine + tRNA(Met) <=> AMP + Diphosphate + L-Methionyl-tRNA (R03659, EC 6.1.1.10). Catalysed by methionyl-tRNA synthetase: QEO92_02190, metG (QEO92_09890).
L-Methionyl-tRNA + 10-Formyltetrahydrofolate <=> Tetrahydrofolate + N-Formylmethionyl-tRNA (R03940, EC 2.1.2.9). Catalysed by methionyl-tRNA formyltransferase: fmt (QEO92_00285).
L-Phenylalanine => L-Phenylalanyl-tRNA(Phe). ATP + L-Phenylalanine + tRNA(Phe) <=> AMP + Diphosphate + L-Phenylalanyl-tRNA(Phe) (R03660, EC 6.1.1.20). Catalysed by phenylalanyl-tRNA synthetase alpha chain: pheS (QEO92_26265); phenylalanyl-tRNA synthetase beta chain: pheT (QEO92_26270).
L-Proline => L-Prolyl-tRNA(Pro). ATP + L-Proline + tRNA(Pro) <=> AMP + Diphosphate + L-Prolyl-tRNA(Pro) (R03661, EC 6.1.1.15). Catalysed by prolyl-tRNA synthetase: QEO92_06625.
L-Serine => L-Seryl-tRNA(Ser). ATP + L-Serine + tRNA(Ser) <=> AMP + Diphosphate + L-Seryl-tRNA(Ser) (R03662, EC 6.1.1.11). Catalysed by seryl-tRNA synthetase: serS (QEO92_08170).
L-Threonine => L-Threonyl-tRNA(Thr). ATP + L-Threonine + tRNA(Thr) <=> AMP + Diphosphate + L-Threonyl-tRNA(Thr) (R03663, EC 6.1.1.3). Catalysed by threonyl-tRNA synthetase: thrS (QEO92_10060).
L-Tryptophan => L-Tryptophanyl-tRNA(Trp). ATP + L-Tryptophan + tRNA(Trp) <=> AMP + Diphosphate + L-Tryptophanyl-tRNA(Trp) (R03664, EC 6.1.1.2). Catalysed by tryptophanyl-tRNA synthetase: trpS (QEO92_00175).
L-Valine => L-Valyl-tRNA(Val). ATP + L-Valine + tRNA(Val) <=> AMP + Diphosphate + L-Valyl-tRNA(Val) (R03665, EC 6.1.1.9). Catalysed by valyl-tRNA synthetase: QEO92_08085.
L-Aspartate => L-Aspartyl-tRNA(Asp). tRNA(Asp) + L-Aspartate + ATP <=> L-Aspartyl-tRNA(Asp) + Diphosphate + AMP (R05577, EC 6.1.1.12). Catalysed by aspartyl-tRNA synthetase: aspS (QEO92_05230).
L-Glutamate => L-Glutamyl-tRNA(Glu). tRNA(Glu) + L-Glutamate + ATP <=> L-Glutamyl-tRNA(Glu) + Diphosphate + AMP (R05578, EC 6.1.1.17). Catalysed by glutamyl-tRNA synthetase: gltX (QEO92_17195).
L-Serine => L-Seryl-tRNA(Sec). ATP + L-Serine + tRNA(Sec) <=> AMP + Diphosphate + L-Seryl-tRNA(Sec) (R08218, EC 6.1.1.11). Catalysed by seryl-tRNA synthetase: serS.
L-Seryl-tRNA(Sec) => L-Selenocysteinyl-tRNA(Sec). L-Seryl-tRNA(Sec) + Selenophosphoric acid <=> L-Selenocysteinyl-tRNA(Sec) + Orthophosphate (R08219, EC 2.9.1.1). Catalysed by L-seryl-tRNA(Ser) seleniumtransferase: selA (QEO92_22775).

Other genes on the map:
QEO92_08040: tRNA-Asn [K14220]
QEO92_07160: tRNA-Trp [K14235]
